Tryptophan metabolism - Sulfitobacter mediterraneus
KEGG pathway smed00380
Organism: Sulfitobacter mediterraneus (Prokaryotes > Bacteria > Alphaproteobacteria > Sulfitobacter)
The steps and any description are KEGG's general ones. This genome's genes are matched to them by orthology.
Class: Metabolism > Amino acid metabolism

## Reactions
L-Tryptophan => L-Formylkynurenine. L-Tryptophan + Oxygen <=> L-Formylkynurenine (R00678, EC 1.13.11.11). Catalysed by tryptophan 2,3-dioxygenase: JNX03_02600.
3-Hydroxy-L-kynurenine => 3-Hydroxyanthranilate. 3-Hydroxy-L-kynurenine + H2O <=> 3-Hydroxyanthranilate + L-Alanine (R02668, EC 3.7.1.3). Catalysed by kynureninase: kynU (JNX03_02605), JNX03_20225.
2-Amino-3-carboxymuconate semialdehyde => 2-Aminomuconate semialdehyde. 2-Amino-3-carboxymuconate semialdehyde <=> 2-Aminomuconate semialdehyde + CO2 (R04323, EC 4.1.1.45). Catalysed by aminocarboxymuconate-semialdehyde decarboxylase: JNX03_12980.
5-Hydroxy-L-tryptophan => Serotonin. 5-Hydroxy-L-tryptophan <=> Serotonin + CO2 (R02701, EC 4.1.1.28). Catalysed by aromatic-L-amino-acid/L-tryptophan decarboxylase: JNX03_18460.
L-Tryptophan => Tryptamine. L-Tryptophan <=> Tryptamine + CO2 (R00685, EC 4.1.1.105, 4.1.1.28). Catalysed by aromatic-L-amino-acid/L-tryptophan decarboxylase: JNX03_18460.
3-Hydroxyanthranilate => Cinnavalininate. 2 3-Hydroxyanthranilate + 4 Oxygen <=> Cinnavalininate + 2 Superoxide + 2 Hydrogen peroxide + 2 H+ (R02670, EC 1.11.1.21). Catalysed by catalase-peroxidase: katG (JNX03_01105).
Indole-3-acetaldehyde => Indole-3-acetate. Indole-3-acetaldehyde + NAD+ + H2O <=> Indole-3-acetate + NADH + H+ (R02678, EC 1.2.1.3). Catalysed by aldehyde dehydrogenase (NAD+): JNX03_12660, JNX03_14925, JNX03_15035.
(Indol-3-yl)acetamide => Indole-3-acetate. (Indol-3-yl)acetamide + H2O <=> Indole-3-acetate + Ammonia (R03096, EC 3.5.1.4). Catalysed by amidase: JNX03_03450, JNX03_04495, JNX03_17255.
3-Indoleacetonitrile => (Indol-3-yl)acetamide. (Indol-3-yl)acetamide <=> 3-Indoleacetonitrile + H2O (R04020, EC 4.2.1.84). Catalysed by nitrile hydratase subunit alpha: nthA (JNX03_07340); nitrile hydratase subunit beta: nthB (JNX03_07335).
L-Formylkynurenine => Formylanthranilate. L-Formylkynurenine + H2O <=> Formylanthranilate + L-Alanine (R03936, EC 3.7.1.3). Catalysed by kynureninase: kynU, JNX03_20225.
L-Kynurenine => Anthranilate. L-Kynurenine + H2O <=> Anthranilate + L-Alanine (R00987, EC 3.7.1.3). Catalysed by kynureninase: kynU, JNX03_20225.
2-Oxoadipate => Glutaryl-CoA. 2-Oxoadipate + CoA + NAD+ <=> Glutaryl-CoA + CO2 + NADH + H+ (R01933, EC 1.2.1.-). Catalysed by dihydrolipoyl dehydrogenase: lpdA (JNX03_03045), lpdA (JNX03_17985); 2-oxoglutarate dehydrogenase E2 component (dihydrolipoamide succinyltransferase): odhB (JNX03_18005).
Glutaryl-CoA => Crotonoyl-CoA. Glutaryl-CoA + Electron-transferring flavoprotein <=> Crotonoyl-CoA + Reduced electron-transferring flavoprotein + CO2 (R02488, EC 1.3.8.6). Catalysed by glutaryl-CoA dehydrogenase: JNX03_09200.
Crotonoyl-CoA => (S)-3-Hydroxybutanoyl-CoA. (S)-3-Hydroxybutanoyl-CoA <=> Crotonoyl-CoA + H2O (R03026, EC 4.2.1.17). Catalysed by 3-hydroxyacyl-CoA dehydrogenase / enoyl-CoA hydratase / 3-hydroxybutyryl-CoA epimerase: JNX03_09315.
(S)-3-Hydroxybutanoyl-CoA => Acetoacetyl-CoA. (S)-3-Hydroxybutanoyl-CoA + NAD+ <=> Acetoacetyl-CoA + NADH + H+ (R01975, EC 1.1.1.35). Catalysed by 3-hydroxyacyl-CoA dehydrogenase / enoyl-CoA hydratase / 3-hydroxybutyryl-CoA epimerase: JNX03_09315.
Acetoacetyl-CoA => Acetyl-CoA. 2 Acetyl-CoA <=> CoA + Acetoacetyl-CoA (R00238, EC 2.3.1.9). Catalysed by acetyl-CoA C-acetyltransferase: JNX03_09310, JNX03_09785, JNX03_11625, JNX03_13965, JNX03_14870.
5-Hydroxykynurenine => 5-Hydroxykynurenamine. 5-Hydroxykynurenamine + CO2 <=> 5-Hydroxykynurenine (R04909, EC 4.1.1.28). Catalysed by aromatic-L-amino-acid/L-tryptophan decarboxylase: JNX03_18460.
5-Hydroxyindoleacetaldehyde => 5-Hydroxyindoleacetate. 5-Hydroxyindoleacetaldehyde + NAD+ + H2O <=> 5-Hydroxyindoleacetate + H+ + NADH (R04903, EC 1.2.1.3). Catalysed by aldehyde dehydrogenase (NAD+): JNX03_12660, JNX03_14925, JNX03_15035.

## Compounds on the reference map, across all species
Acetyl-CoA; L-Tryptophan; Anthranilate; 2-Oxoadipate; L-Kynurenine; Indolepyruvate; Acetoacetyl-CoA; Tryptamine; Indole; Glutaryl-CoA; 3-Hydroxyanthranilate; Indole-3-acetaldehyde; 5-Hydroxy-L-tryptophan; Serotonin; Crotonoyl-CoA; Indole-3-acetate; Indole-3-ethanol; N-Acetylserotonin; 7,8-Dihydroxykynurenate; (S)-3-Hydroxybutanoyl-CoA; 7,8-Dihydro-7,8-dihydroxykynurenate; 4-(2-Aminophenyl)-2,4-dioxobutanoate; Melatonin; 4-Hydroxy-2-quinolinecarboxylic acid; 2-Aminophenol; 2-Aminophenoxazin-3-one; N-Acetylisatin; 2-Aminomuconate; N-Acetylindoxyl; Xanthurenic acid; (Indol-3-yl)acetamide; L-Formylkynurenine; 2,3-Dihydroxyindole; Indole-3-acetaldehyde oxime; 3-Indoleacetonitrile; 3-Hydroxy-L-kynurenine; (Indol-3-yl)glycolaldehyde; gamma-Oxalocrotonate; 2-Formylaminobenzaldehyde; Quinolinate; 2-Aminomuconate semialdehyde; 2-Amino-3-carboxymuconate semialdehyde; 5-Hydroxyindoleacetaldehyde; 5-Hydroxyindoleacetate; 3-Hydroxykynurenamine; 4,8-Dihydroxyquinoline; 5-Hydroxykynurenamine; 4,6-Dihydroxyquinoline; Cinnavalininate; 5-(3'-Carboxy-3'-oxopropenyl)-4,6-dihydroxypicolinate; Formyl-N-acetyl-5-methoxykynurenamine; 6-Hydroxymelatonin; 3-Methylindolepyruvate; 4-(2-Amino-3-hydroxyphenyl)-2,4-dioxobutanoate; 5-Hydroxyindolepyruvate; Formyl-5-hydroxykynurenamine; 5-Hydroxy-N-formylkynurenine; 5-Hydroxykynurenine; 4-(2-Amino-5-hydroxyphenyl)-2,4-dioxobutanoate; Formylanthranilate; 5-(2'-Formylethyl)-4,6-dihydroxypicolinate; 5-(2'-Carboxyethyl)-4,6-dihydroxypicolinate; 5-(3'-Carboxy-3'-oxopropyl)-4,6-dihydroxypicolinate; Indoxyl; 5-Methoxytryptamine; 5-Methoxyindoleacetate; 6-Hydroxykynurenate; 8-Methoxykynurenate; 3-Methoxyanthranilate; 5-Hydroxyindoleacetylglycine; 3-Methyldioxyindole; 2-Formaminobenzoylacetate; Glucobrassicin; N-Methylserotonin; N-Methyltryptamine; Skatole; Picolinic acid; Indolylmethylthiohydroximate; Indolylmethyl-desulfoglucosinolate; S-(Indolylmethylthiohydroximoyl)-L-cysteine; N-Hydroxyl-tryptamine; (R)-(Indol-3-yl)lactate; 2-Oxoindole-3-acetate

## Related pathways
Glycolysis / Gluconeogenesis; Benzoate degradation; Phenylalanine, tyrosine and tryptophan biosynthesis; Aminobenzoate degradation; Nicotinate and nicotinamide metabolism
